Organism: Massiliimalia timonensis. Proteins placed by automatic annotation (unreviewed entries).

Sub-pathway: 5-phospho-alpha-D-ribose 1-diphosphate from D-ribose 5-phosphate (route I)
Step 1 of 1: ribose-phosphate diphosphokinase (EC 2.7.6.1). Genes: prs (H8702_07060, A0A8J6PJP3)
  D-ribose 5-phosphate + ATP = 5-phospho-alpha-D-ribose 1-diphosphate + AMP + H(+) [RHEA:15609]

Not placed at a step:
Member: phosphopentomutase (EC 5.4.2.7). Genes: deoB (H8702_13080, A0A8J6TR83)
  2-deoxy-alpha-D-ribose 1-phosphate = 2-deoxy-D-ribose 5-phosphate [RHEA:27658]
  alpha-D-ribose 1-phosphate = D-ribose 5-phosphate [RHEA:18793]

Pathway: 5-phospho-alpha-D-ribose 1-diphosphate biosynthesis (metabolic intermediate biosynthesis) in Massiliimalia timonensis.
